A KEGG organism pathway
Organism: Crocodylus porosus (Australian saltwater crocodile) (Eukaryotes > Animals > Reptiles > Crocodylia)
Projected from a reference pathway through KEGG orthologs, so not all of it need apply to this organism.

[Reaction sequence 1 (genes listed for only part of it)]
1. 4-Hydroxybenzoate + all-trans-Polyprenyl diphosphate => 4-Hydroxy-3-polyprenylbenzoate. all-trans-Polyprenyl diphosphate + 4-Hydroxybenzoate <=> 4-Hydroxy-3-polyprenylbenzoate + Diphosphate (R05000, EC 2.5.1.39). Catalysed by 4-hydroxybenzoate polyprenyltransferase: 109321869.
2. 4-Hydroxy-3-polyprenylbenzoate => 3,4-Dihydroxy-5-polyprenylbenzoate. 4-Hydroxy-3-polyprenylbenzoate + 2 Reduced [2Fe-2S] ferredoxin + Oxygen + 2 H+ <=> 3,4-Dihydroxy-5-polyprenylbenzoate + 2 Oxidized [2Fe-2S] ferredoxin + H2O (R08770, EC 1.14.15.45). Catalysed by 4-hydroxy-3-polyprenylbenzoate 5-hydroxylase / 2-methoxy-6-polyprenylphenol 4-hydroxylase: COQ6 (109321206).
3. 3,4-Dihydroxy-5-polyprenylbenzoate => 3-Methoxy-4-hydroxy-5-polyprenylbenzoate. 3,4-Dihydroxy-5-polyprenylbenzoate + S-Adenosyl-L-methionine <=> 3-Methoxy-4-hydroxy-5-polyprenylbenzoate + S-Adenosyl-L-homocysteine (R08771, EC 2.1.1.114). Catalysed by polyprenyldihydroxybenzoate methyltransferase / 3-demethylubiquinol 3-O-methyltransferase: COQ3 (109312133).
4. 3-Methoxy-4-hydroxy-5-polyprenylbenzoate => 2-Polyprenyl-6-methoxyphenol. 3-Methoxy-4-hydroxy-5-polyprenylbenzoate <=> 2-Polyprenyl-6-methoxyphenol + CO2 (R08772, EC 4.1.1.130). Catalysed by 4-hydroxy-3-methoxy-5-polyprenylbenzoate decarboxylase: COQ4 (109313893).
5. 2-Polyprenyl-6-methoxyphenol => 2-Methoxy-6-all-trans-polyprenyl-1,4-benzoquinol. 2-Polyprenyl-6-methoxyphenol + 2 Reduced [2Fe-2S] ferredoxin + Oxygen + 2 H+ <=> 2-Methoxy-6-all-trans-polyprenyl-1,4-benzoquinol + 2 Oxidized [2Fe-2S] ferredoxin + H2O (R13426, EC 1.14.15.46). Catalysed by 4-hydroxy-3-polyprenylbenzoate 5-hydroxylase / 2-methoxy-6-polyprenylphenol 4-hydroxylase: COQ6.
6. 2-Methoxy-6-all-trans-polyprenyl-1,4-benzoquinol => 5-Methoxy-2-methyl-3-(all-trans-polyprenyl)benzene-1,4-diol. S-Adenosyl-L-methionine + 2-Methoxy-6-all-trans-polyprenyl-1,4-benzoquinol <=> S-Adenosyl-L-homocysteine + 5-Methoxy-2-methyl-3-(all-trans-polyprenyl)benzene-1,4-diol (R09737, EC 2.1.1.201). Catalysed by 2-methoxy-6-polyprenyl-1,4-benzoquinol methylase: COQ5 (109312871).
7. 5-Methoxy-2-methyl-3-(all-trans-polyprenyl)benzene-1,4-diol <=> 2-Polyprenyl-3-methyl-6-methoxy-1,4-benzoquinone. Reaction R13456. No gene is listed for this step.
8. 2-Polyprenyl-3-methyl-6-methoxy-1,4-benzoquinone => 2-Polyprenyl-3-methyl-5-hydroxy-6-methoxy-1,4-benzoquinone. 2-Polyprenyl-3-methyl-6-methoxy-1,4-benzoquinone + NADH + Oxygen <=> 2-Polyprenyl-3-methyl-5-hydroxy-6-methoxy-1,4-benzoquinone + NAD+ + H2O (R13408, EC 1.14.13.253). Catalysed by 3-demethoxyubiquinone 3-hydroxylase (NADH): COQ7 (109314562).
9. 2-Polyprenyl-3-methyl-5-hydroxy-6-methoxy-1,4-benzoquinone <=> Ubiquinone. 2-Polyprenyl-3-methyl-5-hydroxy-6-methoxy-1,4-benzoquinone + S-Adenosyl-L-methionine <=> Ubiquinone + S-Adenosyl-L-homocysteine (R08781, EC 2.1.1.64). Catalysed by polyprenyldihydroxybenzoate methyltransferase / 3-demethylubiquinol 3-O-methyltransferase: COQ3.

[Further reactions]
* 5-Methoxy-2-methyl-3-(all-trans-polyprenyl)benzene-1,4-diol => 3-Demethylubiquinol. 5-Methoxy-2-methyl-3-(all-trans-polyprenyl)benzene-1,4-diol + Reduced acceptor + Oxygen <=> 3-Demethylubiquinol + Acceptor + H2O (R12067, EC 1.14.99.60). Catalysed by 3-demethoxyubiquinol 3-hydroxylase: COQ7.
* Phylloquinol => Vitamin K1 epoxide. Gla protein + Vitamin K1 epoxide + H2O <=> Gla protein precursor + Phylloquinol + CO2 + Oxygen (R05144, EC 4.1.1.90). Catalysed by vitamin K-dependent gamma-carboxylase: GGCX (109317369).
* Vitamin K1 epoxide => Phylloquinone. Phylloquinone + Oxidized dithiothreitol + H2O <=> Vitamin K1 epoxide + Dithiothreitol (R03511, EC 1.17.4.4). Catalysed by vitamin-K-epoxide reductase (warfarin-sensitive): VKORC1L1 (109316933).
* Phylloquinone => Phylloquinol. Phylloquinone + NADH + H+ <=> Phylloquinol + NAD+ (R03816, EC 1.6.5.2). Catalysed by NAD(P)H dehydrogenase (quinone): NQO1 (109310746).
* Links 2-Polyprenyl-3-methyl-6-methoxy-1,4-benzoquinone and 2-Polyprenyl-3-methyl-5-hydroxy-6-methoxy-1,4-benzoquinone. 2-Polyprenyl-3-methyl-6-methoxy-1,4-benzoquinone + Reduced acceptor + Oxygen <=> 2-Polyprenyl-3-methyl-5-hydroxy-6-methoxy-1,4-benzoquinone + Acceptor + H2O (R08775, EC 1.14.13.-). Catalysed by 3-demethoxyubiquinol 3-hydroxylase: COQ7.
* Menaquinol => 2,3-Epoxymenaquinone. 2,3-Epoxymenaquinone + Gla protein + H2O <=> Menaquinol + Gla protein precursor + CO2 + Oxygen (R09991, EC 4.1.1.90). Catalysed by vitamin K-dependent gamma-carboxylase: GGCX.
* 2,3-Epoxymenaquinone => Menaquinone. 2,3-Epoxymenaquinone + Dithiothreitol <=> Menaquinone + Oxidized dithiothreitol + H2O (R09992, EC 1.17.4.4). Catalysed by vitamin-K-epoxide reductase (warfarin-sensitive): VKORC1L1.
* Menaquinone => Menaquinol. Menaquinone + H+ + NADH <=> Menaquinol + NAD+ (R02964, EC 1.6.5.2). Catalysed by NAD(P)H dehydrogenase (quinone): NQO1.
* L-Tyrosine => 3-(4-Hydroxyphenyl)pyruvate. L-Tyrosine + 2-Oxoglutarate <=> 3-(4-Hydroxyphenyl)pyruvate + L-Glutamate (R00734, EC 2.6.1.5). Catalysed by tyrosine aminotransferase: TAT (109310764).
* 3-(4-Hydroxyphenyl)pyruvate => Homogentisate. 3-(4-Hydroxyphenyl)pyruvate + Oxygen <=> Homogentisate + CO2 (R02521, EC 1.13.11.27). Catalysed by 4-hydroxyphenylpyruvate dioxygenase: HPD (109312633).
* 2-Hexaprenyl-3-methyl-5-hydroxy-6-methoxy-1,4-benzoquinone => Ubiquinone. 2-Hexaprenyl-3-methyl-5-hydroxy-6-methoxy-1,4-benzoquinone + S-Adenosyl-L-methionine <=> Ubiquinone-6 + S-Adenosyl-L-homocysteine (R02175, EC 2.1.1.64). Catalysed by polyprenyldihydroxybenzoate methyltransferase / 3-demethylubiquinol 3-O-methyltransferase: COQ3.
* S-Adenosyl-L-methionine + 3-Demethylubiquinone-9 <=> S-Adenosyl-L-homocysteine + Ubiquinone-9 (R07235, EC 2.1.1.64). Catalysed by polyprenyldihydroxybenzoate methyltransferase / 3-demethylubiquinol 3-O-methyltransferase: COQ3.
* 2-Polyprenyl-6-methoxyphenol + Oxygen <=> 2-Polyprenyl-6-methoxy-1,4-benzoquinone + H2O (R08773, EC 1.14.13.-). Catalysed by 4-hydroxy-3-polyprenylbenzoate 5-hydroxylase / 2-methoxy-6-polyprenylphenol 4-hydroxylase: COQ6.
* 2-Polyprenyl-6-methoxy-1,4-benzoquinone + S-Adenosyl-L-methionine <=> 2-Polyprenyl-3-methyl-6-methoxy-1,4-benzoquinone + S-Adenosyl-L-homocysteine (R08774). Catalysed by 2-methoxy-6-polyprenyl-1,4-benzoquinol methylase: COQ5.

Name of this pathway: Ubiquinone and other terpenoid-quinone biosynthesis - Crocodylus porosus (Australian saltwater crocodile)
KEGG pathway cpoo00130
Class: Metabolism > Metabolism of cofactors and vitamins

[Modules complete in this genome]
* Ubiquinone biosynthesis, eukaryotes, 4-hydroxybenzoate + polyprenyl-PP => ubiquinone (M00128)
